D-tagatose 6-phosphate degradation in Jeotgalibacillus malaysiensis

Class: Carbohydrate metabolism. Proteins placed by automatic annotation (unreviewed entries).

Sub-pathway: D-glyceraldehyde 3-phosphate and glycerone phosphate from D-tagatose 6-phosphate
Step 1 of 2: tagatose-6-phosphate kinase (EC 2.7.1.144). Genes: JMA_30940 (A0A0B5AQP7)
  D-tagatofuranose 6-phosphate + ATP = D-tagatofuranose 1,6-bisphosphate + ADP + H(+) [RHEA:12420]
